# Protein homeostasis > ubiquitin-proteasome system > N-degron pathways > Arg/N-degron pathway > N-terminal modification > arginyl-tRNA-protein transferase (ATE)

Organism: Physcomitrium patens
Source: MapMan bin assignment (MapMan store resource 542)

Genes assigned to this bin (1):
- pp3c3_24950v3.1

Identifier: 19.2.1.2.1.2
Parent bin: Protein homeostasis > ubiquitin-proteasome system > N-degron pathways > Arg/N-degron pathway > N-terminal modification
